Type III secretion system in Croceibacterium atlanticum 26DY36

Genome GCF_001008165.2 (Alphaproteobacteria); 4 of 37 orthologous groups present.

- MltE, Lytic murein transglycosylase or regulatory protein (may contain LysM/invasin domain), includes type III secretion system proteins IagB/IpgF/YsaH (COG0741): WYH_RS00735 (WP_046902306.1, 645 aa), WYH_RS03345 (WP_235979821.1, 587 aa), WYH_RS09800 (WP_156320188.1, 215 aa), WYH_RS09805 (WP_046903688.1, 230 aa), WYH_RS13345 (WP_244877989.1, 215 aa), WYH_RS14315 (WP_082348014.1, 211 aa)
- SctL, Flagellar biosynthesis/Type III secretion system stator protein FliH/YscL/OrgB/HrpE, SctL family (COG1317): WYH_RS15505 (WP_046904548.1, 189 aa)
- SctN, Flagellar biosynthesis/Type III secretion system ATPase FliI/YscN/InvC/EscN, SctN family (COG1157): WYH_RS15500 (WP_046905266.1, 436 aa)
- SctQ, Flagellar biosynthesis/Type III secretion system protein FliN/YscQ/SpaO/HrcQ, SctQ family (COG1886): WYH_RS15475 (WP_046904543.1, 117 aa)
Not found in this genome: FlgN (COG3418), LcrH (COG6021), LcrQ (COG6030), SctA (COG6009), SctB (COG6010), SctD (COG6011), SctE (COG5613), SctF (COG6012), SctG (COG3126), SctI (COG6013), SctJ (COG4669), SctK (COG6014), SctO (COG6015), SctP (COG6016), SctR (COG4790), SctS (COG4794), SctT (COG4791), SctU (COG4792), SctV (COG4789), SctW (COG6017), SycN (COG6023), TyeA (COG6024), YlqH (COG2257), YopE (COG6025), YopH (COG5599), YopM (COG4886), YopP (COG6026), YopR (COG6028), YopT (COG6029), YscB (COG6020), YscE (COG6019), YscG (COG6018), YscX (COG6022)
